A KEGG organism pathway
Organism: Sylvia atricapilla (blackcap) (Eukaryotes > Animals > Birds > Passeriformes)
Projected from a reference pathway through KEGG orthologs, so not all of it need apply to this organism.
Only part of this genome's gene assignments is listed here.

[Interactions and regulation (reference wiring, genes placed by orthology)]
  VEGFA activates KDR.
  KDR activates SH2D2A, PLCG1/PLCG2/136372409 [PLCG1], SHC2, PTK2, PXN, CDC42, PIK3CA group (PIK3CA, PIK3CB, PIK3CD, PIK3R3, PIK3R2, PIK3R1) and SRC.
  PLCG1/PLCG2/136372409 [PLCG1] activates PPP3CA group (PPP3CA, PPP3CB, PPP3CC, PPP3R1), 136362574 [PLA2G4]/136362577 [PLA2G4]/136362586 [PLA2G4] and NOS3 via Calcium cation.
  PLCG1/PLCG2/136372409 [PLCG1] activates PRKCA/PRKCB via Diacylglycerol.
  PLCG1/PLCG2/136372409 [PLCG1] binds SH2D2A.
  PRKCA/PRKCB activates RAF1.
  PRKCA/PRKCB activates SPHK1 by phosphorylation.
  SPHK1 acts indirectly on HRAS/KRAS/NRAS.
  HRAS/KRAS/NRAS activates RAF1.
  RAF1 activates MAP2K1/MAP2K2 by phosphorylation.
  MAP2K1/MAP2K2 activates MAPK1 by phosphorylation.
  MAPK1 activates 136362574 [PLA2G4]/136362577 [PLA2G4]/136362586 [PLA2G4].
  PPP3CA group activates NFATC2 by dephosphorylation.
  NFATC2 induces expression of PTGS2.
  SRC activates PIK3CA group.
  PIK3CA group activates RAC1/RAC2/RAC3 and AKT3/AKT1/136374919 [AKT] via Phosphatidylinositol-3,4,5-trisphosphate.
  AKT3/AKT1/136374919 [AKT] activates NOS3 by phosphorylation.
  AKT3/AKT1/136374919 [AKT] inhibits CASP9 by phosphorylation.
  CDC42 activates MAPK11 group (MAPK11, MAPK12, MAPK13, MAPK14).
  MAPK11 group activates MAPKAPK2/MAPKAPK3 by phosphorylation.
  MAPKAPK2/MAPKAPK3 activates HSPB1 by phosphorylation.

[Genes]
  PIK3CA (136365371): phosphatidylinositol 4,5-bisphosphate 3-kinase catalytic subunit alpha isoform [K00922; EC 2.7.1.153]
  PIK3CB (136365496): phosphatidylinositol 4,5-bisphosphate 3-kinase catalytic subunit beta isoform [K00922; EC 2.7.1.153]
  PIK3CD (136370868): phosphatidylinositol 4,5-bisphosphate 3-kinase catalytic subunit delta isoform isoform X1 [K00922; EC 2.7.1.153]
  PLCG1 (136368406): phosphatidylinositol phospholipase C, gamma-1 [K01116; EC 3.1.4.11]
  136372409: phosphatidylinositol phospholipase C, gamma-1 [K01116; EC 3.1.4.11]
  PIK3R3 (136364853): phosphatidylinositol 3-kinase regulatory subunit gamma [K02649]
  PIK3R2 (136371928): phosphatidylinositol 3-kinase regulatory subunit beta isoform X1 [K02649]
  PIK3R1 (136374658): phosphatidylinositol 3-kinase regulatory subunit alpha isoform X1 [K02649]
  PRKCA (136369494): classical protein kinase C alpha type [K02677; EC 2.7.11.13]
  HRAS (136362475): GTPase HRas [K02833]
  PPP3CA (136360548): serine/threonine-protein phosphatase 2B catalytic subunit [K04348; EC 3.1.3.16]
  PPP3CB (136364251): serine/threonine-protein phosphatase 2B catalytic subunit [K04348; EC 3.1.3.16]
  PPP3CC (136372628): serine/threonine-protein phosphatase 2B catalytic subunit [K04348; EC 3.1.3.16]
  RAF1 (136366092): RAF proto-oncogene serine/threonine-protein kinase isoform X1 [K04366; EC 2.7.11.1]
  MAP2K1 (136366905): dual specificity mitogen-activated protein kinase kinase 1 [K04368; EC 2.7.12.2]
  MAP2K2 (136371752): dual specificity mitogen-activated protein kinase kinase 2 [K04369; EC 2.7.12.2]
  MAPK1 (136368917): mitogen-activated protein kinase 1 [K04371; EC 2.7.11.24]
  RAC1 (136367855): Ras-related C3 botulinum toxin substrate 1 [K04392]
  CDC42 (136370778): cell division control protein 42 [K04393]
  CASP9 (136370781): (RefSeq) caspase-9 isoform X1 [K04399; EC 3.4.22.62]
  MAPK11 (136360983): p38 MAP kinase [K04441; EC 2.7.11.24]
  MAPK12 (136361257): p38 MAP kinase [K04441; EC 2.7.11.24]
  MAPK13 (136371636): p38 MAP kinase [K04441; EC 2.7.11.24]
  MAPK14 (136371637): p38 MAP kinase [K04441; EC 2.7.11.24]
  MAPKAPK2 (136371735): mitogen-activated protein kinase-activated protein kinase 2 [K04443; EC 2.7.11.1]
  MAPKAPK3 (136366068): mitogen-activated protein kinase-activated protein kinase 3 [K04444; EC 2.7.11.1]
  HSPB1 (136370032): heat shock protein beta-1 [K04455]
  AKT3 (136359382): RAC-gamma serine/threonine-protein kinase [K04456; EC 2.7.11.1]
  AKT1 (136362823): RAC-alpha serine/threonine-protein kinase isoform X1 [K04456; EC 2.7.11.1]
  136374919: RAC serine/threonine-protein kinase [K04456; EC 2.7.11.1]
  SPHK1 (136369295): sphingosine kinase [K04718; EC 2.7.1.91]
  KDR (136360059): (RefSeq) vascular endothelial growth factor receptor 2 [K05098; EC 2.7.10.1]
  VEGFA (136359388): vascular endothelial growth factor A [K05448]
  SRC (136368404): tyrosine-protein kinase Src [K05704; EC 2.7.10.2]
  PTK2 (136372150): focal adhesion kinase 1 [K05725; EC 2.7.10.2]
  PXN (136368868): paxillin [K05760]
  PLCG2 (136366473): phosphatidylinositol phospholipase C, gamma-2 [K05859; EC 3.1.4.11]
  PPP3R1 (136359655): serine/threonine-protein phosphatase 2B regulatory subunit [K06268]
  KRAS (136361624): GTPase KRas isoform X1 [K07827]
  NRAS (136371498): GTPase NRas [K07828]
  RAC2 (136361914): Ras-related C3 botulinum toxin substrate 2 [K07860]
  RAC3 (136369423): Ras-related C3 botulinum toxin substrate 3 [K07861]
  SH2D2A (136372954): SH2 domain-containing protein 2A [K08273]
  PTGS2 (136364697): prostaglandin-endoperoxide synthase 2 [K11987; EC 1.14.99.1]
  NOS3 (136375600): nitric-oxide synthase, endothelial [K13242; EC 1.14.13.39]
  136362574: cytosolic phospholipase A2 beta-like [K16342; EC 3.1.1.4]
  136362577: cytosolic phospholipase A2 epsilon-like [K16342; EC 3.1.1.4]
  136362586: cytosolic phospholipase A2 epsilon-like [K16342; EC 3.1.1.4]
  NFATC2 (136368620): nuclear factor of activated T-cells, cytoplasmic 2 [K17332]
  SHC2 (136371857): SHC-transforming protein 2 [K17447]
  PRKCB (136368019): classical protein kinase C beta type [K19662; EC 2.7.11.13]

Name of this pathway: VEGF signaling pathway - Sylvia atricapilla (blackcap)
KEGG pathway sati04370
Class: Environmental Information Processing > Signal transduction
